Organism: Cucumis sativus
Source: MapMan bin assignment (MapMan store resource 536)

Deaminase (1):
csav3_6g049150

MapMan bin: RNA processing > RNA modification > mRNA methylation > N6-methylated AMP degradation
Identifier: 16.2.5.4
Parent bin: RNA processing > RNA modification > mRNA methylation
Child terms with annotated genes: RNA processing > RNA modification > mRNA methylation > N6-methylated AMP degradation > N6-methylated-AMP deaminase (MAPDA/ADAL) (1)
